L-histidine biosynthesis in Panaeolus cyanescens

Class: Amino-acid biosynthesis. Proteins placed by automatic annotation (unreviewed entries).

Sub-pathway: L-histidine from 5-phospho-alpha-D-ribose 1-diphosphate
Step 1 of 9: ATP phosphoribosyltransferase (EC 2.4.2.17). Genes: CVT24_001178 (A0A409W2U6)
  1-(5-phospho-beta-D-ribosyl)-ATP + diphosphate = 5-phospho-alpha-D-ribose 1-diphosphate + ATP [RHEA:18473]
Step 3 of 9: phosphoribosyl-AMP cyclohydrolase (EC 3.5.4.19); phosphoribosyl-ATP diphosphatase (EC 3.6.1.31); histidinol dehydrogenase (EC 1.1.1.23). Genes: CVT24_004017 (A0A409Y669)
  1-(5-phospho-beta-D-ribosyl)-5'-AMP + H2O = 1-(5-phospho-beta-D-ribosyl)-5-[(5-phospho-beta-D-ribosylamino)methylideneamino]imidazole-4-carboxamide [RHEA:20049]
  1-(5-phospho-beta-D-ribosyl)-ATP + H2O = 1-(5-phospho-beta-D-ribosyl)-5'-AMP + diphosphate + H(+) [RHEA:22828]
  L-histidinol + 2 NAD(+) + H2O = L-histidine + 2 NADH + 3 H(+) [RHEA:20641]
Step 4 of 9: 1-(5-phosphoribosyl)-5-[(5-phosphoribosylamino)methylideneamino]imidazole-4-carboxamide isomerase (EC 5.3.1.16). Genes: CVT24_004030 (A0A409Y6E8)
  1-(5-phospho-beta-D-ribosyl)-5-[(5-phospho-beta-D-ribosylamino)methylideneamino]imidazole-4-carboxamide = 5-[(5-phospho-1-deoxy-D-ribulos-1-ylimino)methylamino]-1-(5-phospho-beta-D-ribosyl)imidazole-4-carboxamide [RHEA:15469]
Step 5 of 9: imidazole glycerol-phosphate synthase (EC 4.3.2.10); glutaminase (EC 3.5.1.2). Genes: CVT24_000510 (A0A409V8E8)
  5-[(5-phospho-1-deoxy-D-ribulos-1-ylimino)methylamino]-1-(5-phospho-beta-D-ribosyl)imidazole-4-carboxamide + L-glutamine = D-erythro-1-(imidazol-4-yl)glycerol 3-phosphate + 5-amino-1-(5-phospho-beta-D-ribosyl)imidazole-4-carboxamide + L-glutamate + H(+) [RHEA:24793]
  L-glutamine + H2O = L-glutamate + NH4(+) [RHEA:15889]
Step 6 of 9: imidazoleglycerol-phosphate dehydratase (EC 4.2.1.19). Genes: CVT24_010571 (A0A409YYL2)
  D-erythro-1-(imidazol-4-yl)glycerol 3-phosphate = 3-(imidazol-4-yl)-2-oxopropyl phosphate + H2O [RHEA:11040]
Step 8 of 9: histidinol-phosphatase (EC 3.1.3.15). Genes: CVT24_013053 (A0A409YUQ2)
  L-histidinol phosphate + H2O = L-histidinol + phosphate [RHEA:14465]
